UDP-N-acetyl-alpha-D-glucosamine biosynthesis in Cyprinodon variegatus

Class: Nucleotide-sugar biosynthesis. Proteins placed by automatic annotation (unreviewed entries).

Sub-pathway: N-acetyl-alpha-D-glucosamine 1-phosphate from alpha-D-glucosamine 6-phosphate (route I)
Step 1 of 2: glucosamine-phosphate N-acetyltransferase (EC 2.3.1.4). Genes: ENSCVAG00000004257.1 (A0A3Q2CDN4)
  D-glucosamine 6-phosphate + acetyl-CoA = N-acetyl-D-glucosamine 6-phosphate + CoA + H(+) [RHEA:10292]
Step 2 of 2: phosphoacetylglucosamine mutase (EC 5.4.2.3). Genes: ENSCVAG00000006789.1 (A0A3Q2CJQ5)
  N-acetyl-alpha-D-glucosamine 1-phosphate = N-acetyl-D-glucosamine 6-phosphate [RHEA:23804]

Sub-pathway: alpha-D-glucosamine 6-phosphate from D-fructose 6-phosphate
Step 1 of 1: glutamine--fructose-6-phosphate transaminase (isomerizing) (EC 2.6.1.16). Genes: ENSCVAG00000020205.1 (A0A3Q2DDE6), ENSCVAG00000010886.1 (A0A3Q2FRW6)
  D-fructose 6-phosphate + L-glutamine = D-glucosamine 6-phosphate + L-glutamate [RHEA:13237]
